One subsystem of 2518162.3 (emmamglass/ProbioticsAndWomensHealth), a genome-scale metabolic model of Peptacetobacter hominis: 3 reactions and 2 genes.
The model file names no subsystems; reactions are grouped by the subsystem or pathway that their identifiers have in BiGG, VMH, KEGG or MetaCyc, so a group may be only a fragment of its pathway.
Gene identifiers with a prefix, such as psyt:DSAG12_01122, appear to be sequence matches in KEGG and can belong to other species.

reaction | equation | compartment | EC | gene rule | PMID
Acyl-Coa Oxidase | Myristoyl-CoA + O2 => H2O2 + (2E)-Tetradecenoyl-CoA | cytosol | 1.3.3.6 | psyt:DSAG12_01122 or boz:DBV39_08730 | -
Acyl-Coa Oxidase | Palmitoyl-CoA + O2 => (2E)-Hexadecenoyl-CoA + H2O2 | cytosol | 1.3.3.6 | psyt:DSAG12_01122 or boz:DBV39_08730 | -
Acyl-Coa Oxidase | Hexanoyl-CoA + O2 => (2E)-Hexenoyl-CoA + H2O2 | cytosol | 1.3.3.6 | psyt:DSAG12_01122 or boz:DBV39_08730 | -

Genes: psyt:DSAG12_01122, boz:DBV39_08730

Subsystem: fatty acid beta-oxidation II (peroxisome)